Acetyl-CoA biosynthesis in Fibrobacter intestinalis

Class: Metabolic intermediate biosynthesis. Proteins placed by automatic annotation (unreviewed entries).

Sub-pathway: acetyl-CoA from acetate
Step 1 of 2: acetate kinase (EC 2.7.2.1). Genes: ackA (SAMN05720469_14511, A0A1M6YMR2)
  acetate + ATP = acetyl phosphate + ADP [RHEA:11352]
